Molybdopterin biosynthesis in Polycladomyces abyssicola JIR-001

Genome GCF_018326425.1 (Bacilli); 11 of 12 orthologous groups present.

- ModA, ABC-type molybdate transport system, periplasmic component (COG0725): KI215_RS02910 (WP_212774094.1, 267 aa)
- ModB, ABC-type molybdate transport system, permease component (COG4149): KI215_RS02915 (WP_212774095.1, 221 aa)
- MoaA, GTP 3',8-cyclase MoaA (COG2896; EC 4.1.99.22): KI215_RS01515 (WP_212773870.1, 339 aa), KI215_RS07600 (WP_212774920.1, 337 aa)
- MoaC, Molybdenum cofactor biosynthesis enzyme MoaC (COG0315; EC 4.6.1.17): KI215_RS01520 (WP_212773871.1, 159 aa)
- MoaE, Molybdopterin synthase catalytic subunit MoaE (COG0314; EC 2.8.1.12): KI215_RS16070 (WP_212773865.1, 242 aa)
- MoaD, Molybdopterin synthase sulfur carrier subunit MoaD (COG1977; EC 2.8.1.12): KI215_RS16070 (WP_212773865.1, 242 aa)
- MobA, Molybdopterin-guanine dinucleotide biosynthesis protein A (COG0746; EC 2.7.7.77): KI215_RS04820 (WP_212774436.1, 216 aa)
- MobB, Molybdopterin-guanine dinucleotide biosynthesis adapter protein (COG1763): KI215_RS05750 (WP_212774600.1, 165 aa)
- ThiF, Molybdopterin biosynthesis adenylyltransferase (COG0476; EC 2.7.7.80): KI215_RS01485 (WP_246512158.1, 343 aa)
- MoeA, Molybdopterin Mo-transferase (COG0303; EC 2.10.1.1): KI215_RS01510 (WP_212773869.1, 621 aa), KI215_RS01790 (WP_212773908.1, 333 aa), KI215_RS04955 (WP_212774459.1, 411 aa)
- MoaB, Molybdopterin adenylyltransferase MoaB/MogA (COG0521; EC 2.7.7.75): KI215_RS01525 (WP_212773872.1, 159 aa)
Not found in this genome: ModC (COG4148)
